ECM-receptor interaction - Gigantopelta aegis (peltospirid snail)
KEGG pathway gae04512
Organism: Gigantopelta aegis (peltospirid snail) (Eukaryotes > Animals > other Protostomes > Mollusks)
Genes are placed on KEGG's reference pathway by orthology. The organism may not use every step.
Class: Environmental Information Processing > Signaling molecules and interaction

Interactions and regulation (reference wiring, genes placed by orthology):
* 121384981 [COL1A] group (121384981 [COL1A], 121372205 [COL4A], 121372242 [COL4A], 121379185 [COL4A], 121381548 [COL4A], 121392816 [COL4A], 121387240 [COL6A], 121387883 [COL6A], 121376402 [COL9A]) activates 121381151 [ITGB1].
* 121383566 [LAMC1] group (121383566 [LAMC1], 121383386 [LAMB1], 121374097 [LAMA1_2], 121369047 [LAMB2]) activates 121381151 [ITGB1].
* 121384981 [COL1A] group activates 121381151 [ITGB1].
* 121383566 [LAMC1] group activates 121381151 [ITGB1].
* The complex of 121375822 [FREM1_2] + 121378920 [FRAS1] activates the complex of 121380870 [ITGA8] + 121381151 [ITGB1].
* 121384981 [COL1A] group activates 121389867 [SDC1].
* 121383566 [LAMC1] group activates 121381151 [ITGB1].
* 121368895 [RELN] activates 121381151 [ITGB1].
* 121381567 [THBS2S]/121383155 [THBS2S] activates 121381151 [ITGB1].
* 121384981 [COL1A] group activates 121381151 [ITGB1].
* 121384981 [COL1A] group activates 121381151 [ITGB1].
* 121383566 [LAMC1] group activates 121381151 [ITGB1].
* 121381567 [THBS2S]/121383155 [THBS2S] activates 121389867 [SDC1].
* 121383566 [LAMC1] group activates 121387789 [SV2].
* 121384981 [COL1A] group activates 121381151 [ITGB1].
* 121384981 [COL1A] group activates 121381151 [ITGB1].
* 121381567 [THBS2S]/121383155 [THBS2S] activates 121375492 [CD36].
* 121383566 [LAMC1] group activates 121381151 [ITGB1].
* 121383566 [LAMC1] group activates 121367543 [DAG1].
* 121390004 [AGRN] activates 121367543 [DAG1].
* 121383566 [LAMC1] group activates the complex of 121381625 [ITGA7] + 121381151 [ITGB1].
* 121374860 [HMMR] is linked to Hyaluronic acid via Hyaluronic acid.

Genes:
* 121381567: uncharacterized protein LOC121381567 [K04659]
* 121383155: cartilage oligomeric matrix protein-like [K04659]
* 121383566: laminin subunit beta-1-like [K05635]
* 121383386: laminin, beta 1 [K05636]
* 121374097: laminin, alpha 1/2 [K05637]
* 121381151: integrin beta-PS-like [K05719]
* 121384981: collagen alpha-1(I) chain-like isoform X1 [K06236]
* 121372205: collagen alpha-2(IV) chain-like [K06237]
* 121372242: collagen alpha-2(IV) chain-like [K06237]
* 121379185: collagen alpha-5(IV) chain-like [K06237]
* 121381548: collagen alpha-2(IV) chain-like [K06237]
* 121392816: LOW QUALITY PROTEIN: collagen alpha-1(I) chain-like [K06237]
* 121387240: uncharacterized protein LOC121387240 [K06238]
* 121387883: uncharacterized protein LOC121387883 [K06238]
* 121369047: laminin, beta 2 [K06243]
* 121368895: reelin [K06249; EC 3.4.21.-]
* 121390004: agrin [K06254]
* 121389867: uncharacterized protein LOC121389867 [K06257]
* 121387789: MFS transporter, VNT family, synaptic vesicle glycoprotein 2 [K06258]
* 121375492: platelet glycoprotein 4-like [K06259]
* 121367543: dystroglycan 1 [K06265]
* 121374860: hyaluronan-mediated motility receptor [K06267]
* 121380926: integrin alpha-4-like isoform X1 [K06483]
* 121381504: integrin alpha-4-like [K06483]
* 121381625: integrin alpha-PS1-like [K06583]
* 121380870: integrin alpha 8 [K06584]
* 121376402: collagen type IX alpha [K08131]
* 121378920: extracelluar matrix protein FRAS1 [K23379]
* 121375822: FRAS1-related extracelluar matrix protein 1/2 [K23380]
